UDP-alpha-D-glucuronate biosynthesis in Tenacibaculum soleae

Class: Nucleotide-sugar biosynthesis. Proteins placed by automatic annotation (unreviewed entries).

Sub-pathway: UDP-alpha-D-glucuronate from UDP-alpha-D-glucose
Step 1 of 1: UDP-glucose 6-dehydrogenase (EC 1.1.1.22). Genes: BA195_09350 (A0A1B9XZW0)
  UDP-alpha-D-glucose + 2 NAD(+) + H2O = UDP-alpha-D-glucuronate + 2 NADH + 3 H(+) [RHEA:23596]
